One subsystem of EMBL GEMs Ornatilinea apprima P3M 1, a genome-scale metabolic model of Ornatilinea apprima P3M 1: 73 reactions and 45 genes.
The model file names no subsystems; reactions are grouped by the subsystem or pathway that their identifiers have in BiGG, VMH, KEGG or MetaCyc, so a group may be only a fragment of its pathway.

1. 1,2 diacylglycerol transport via flipping (periplasm to cytoplasm, n-C14:1)
   1,2-Diacyl-sn-glycerol (ditetradec-7-enoyl, n-C14:1) [periplasm] → 1,2-Diacyl-sn-glycerol (ditetradec-7-enoyl, n-C14:1) [cytosol]

2. 1,2 diacylglycerol transport via flipping (periplasm to cytoplasm, n-C16:1)
   1,2-Diacyl-sn-glycerol (dihexadec-9-enoyl, n-C16:1) [periplasm] → 1,2-Diacyl-sn-glycerol (dihexadec-9-enoyl, n-C16:1) [cytosol]

3. 1,2 diacylglycerol transport via flipping (periplasm to cytoplasm, n-C18:1)
   1,2-Diacyl-sn-glycerol (dioctadec-11-enoyl, n-C18:1) [periplasm] → 1,2-Diacyl-sn-glycerol (dioctadec-11-enoyl, n-C18:1) [cytosol]

4. 2-Acyl-sn-glycero-3-phosphatidate (n-C12:0) transporter via facilitated diffusion (periplasm)
   2-dodecanoyl-sn-glycerol 3-phosphate [periplasm] → 2-dodecanoyl-sn-glycerol 3-phosphate [cytosol]

5. 2-Acyl-sn-glycero-3-phosphatidate (n-C14:0) transporter via facilitated diffusion (periplasm)
   2-tetradecanoyl-sn-glycerol 3-phosphate [periplasm] → 2-tetradecanoyl-sn-glycerol 3-phosphate [cytosol]

6. 2-Acyl-sn-glycero-3-phosphoethanolamine (n-C12:0) transporter via facilitated diffusion (periplasm)
   2-Acyl-sn-glycero-3-phosphoethanolamine (n-C12:0) [periplasm] → 2-Acyl-sn-glycero-3-phosphoethanolamine (n-C12:0) [cytosol]

7. 2-Acyl-sn-glycero-3-phosphoethanolamine (n-C14:0) transporter via facilitated diffusion (periplasm)
   2-Acyl-sn-glycero-3-phosphoethanolamine (n-C14:0) [periplasm] → 2-Acyl-sn-glycero-3-phosphoethanolamine (n-C14:0) [cytosol]

8. 2-Acyl-sn-glycero-3-phosphoethanolamine (n-C16:0) transporter via facilitated diffusion (periplasm)
   2-Acyl-sn-glycero-3-phosphoethanolamine (n-C16:0) [periplasm] → 2-Acyl-sn-glycero-3-phosphoethanolamine (n-C16:0) [cytosol]

9. 2-Acyl-sn-glycero-3-phosphoethanolamine (n-C18:0) transporter via facilitated diffusion (periplasm)
   2-Acyl-sn-glycero-3-phosphoethanolamine (n-C18:0) [periplasm] → 2-Acyl-sn-glycero-3-phosphoethanolamine (n-C18:0) [cytosol]

10. 2-Acyl-sn-glycero-3-phosphoethanolamine (n-C18:1) transporter via facilitated diffusion (periplasm)
   2-Acyl-sn-glycero-3-phosphoethanolamine (n-C18:1) [periplasm] → 2-Acyl-sn-glycero-3-phosphoethanolamine (n-C18:1) [cytosol]

11. 2-Acyl-sn-glycero-3-phosphoglycerol (n-C12:0) transporter via facilitated diffusion (periplasm)
   2-Acyl-sn-glycero-3-phosphoglycerol (n-C12:0) [periplasm] → 2-Acyl-sn-glycero-3-phosphoglycerol (n-C12:0) [cytosol]

12. 2-Acyl-sn-glycero-3-phosphoglycerol (n-C14:1) transporter via facilitated diffusion (periplasm)
   2-Acyl-sn-glycero-3-phosphoglycerol (n-C14:1) [periplasm] → 2-Acyl-sn-glycero-3-phosphoglycerol (n-C14:1) [cytosol]

13. 2-Acyl-sn-glycero-3-phosphoglycerol (n-C16:0) transporter via facilitated diffusion (periplasm)
   2-Acyl-sn-glycero-3-phosphoglycerol (n-C16:0) [periplasm] → 2-Acyl-sn-glycero-3-phosphoglycerol (n-C16:0) [cytosol]

14. 2-Acyl-sn-glycero-3-phosphoglycerol (n-C16:1) transporter via facilitated diffusion (periplasm)
   2-Acyl-sn-glycero-3-phosphoglycerol (n-C16:1) [periplasm] → 2-Acyl-sn-glycero-3-phosphoglycerol (n-C16:1) [cytosol]

15. 2-Acyl-sn-glycero-3-phosphoglycerol (n-C18:1) transporter via facilitated diffusion (periplasm)
   2-Acyl-sn-glycero-3-phosphoglycerol (n-C18:1) [periplasm] → 2-Acyl-sn-glycero-3-phosphoglycerol (n-C18:1) [cytosol]

16. 2DHGLCNkt tpp
   H+ [periplasm] + 2-Dehydro-D-gluconate [periplasm] → H+ [cytosol] + 2-Dehydro-D-gluconate [cytosol]

17. 4 hydroxyphenylacetate transport in via proton symport periplasm
   H+ [periplasm] + 4-Hydroxyphenylacetate [periplasm] → H+ [cytosol] + 4-Hydroxyphenylacetate [cytosol]
   Genes: WP_082389916.1

18. 5-Dehydro-D-gluconate transport via proton symport, reversible (periplasm)
   5-Dehydro-D-gluconate [periplasm] + H+ [periplasm] ⇌ 5-Dehydro-D-gluconate [cytosol] + H+ [cytosol]

19. Arbutin transport via PEP:Pyr PTS (periplasm)
   Phosphoenolpyruvate [cytosol] + Arbutin [periplasm] → Arbutin 6-phosphate [cytosol] + Pyruvate [cytosol]
   Genes: WP_075061646.1 and WP_075061759.1 and WP_075064008.1

20. Arginine/agmatine antiport (periplasm)
   Agmatine [cytosol] + L-Arginine [periplasm] ⇌ L-Arginine [cytosol] + Agmatine [periplasm]
   Genes: WP_075063169.1

21. Butanol transport via proton symport (periplasm)
   H+ [periplasm] + Butanol [periplasm] ⇌ H+ [cytosol] + Butanol [cytosol]

22. Calcium transport via ABC system (periplasm), EC 3.6.3.8
   ATP [cytosol] + H2O [cytosol] + Calcium [periplasm] → ADP [cytosol] + Calcium [cytosol] + H+ [cytosol] + Phosphate [cytosol]
   Genes: WP_075062661.1 or WP_075062664.1

23. Cellobiose transport via PEPPyr PTS
   Phosphoenolpyruvate [cytosol] + Cellobiose [extracellular space] → Pyruvate [cytosol] + 6pgg c [cytosol]

24. Chitobiose transport via PEP:Pyr PTS (periplasm)
   Phosphoenolpyruvate [cytosol] + N,N'-diacetylchitobiose [periplasm] → Diacetylchitobiose-6-phosphate [cytosol] + Pyruvate [cytosol]
   Genes: WP_075061759.1

25. L-cysteine export via facilitated transport
   L-Cysteine [cytosol] → L-Cysteine [periplasm]
   Genes: WP_075063798.1 or WP_075063799.1

26. Iron (II) transport via ABC system (GTP) (periplasm)
   GTP [cytosol] + H2O [cytosol] + Fe2+ [periplasm] → Fe2+ [cytosol] + GDP [cytosol] + H+ [cytosol] + Phosphate [cytosol]
   Genes: WP_075063797.1

27. Iron (III) transport via ABC system (GTP) (periplasm)
   GTP [cytosol] + H2O [cytosol] + Fe3+ [periplasm] → Fe3+ [cytosol] + GDP [cytosol] + H+ [cytosol] + Phosphate [cytosol]
   Genes: WP_075063797.1

28. Enterochelin transport (secretion)
   Enterochelin [cytosol] + H+ [periplasm] → H+ [cytosol] + Enterochelin [periplasm]
   Genes: WP_075063750.1 or WP_082389792.1

29. D-fructose transport via PEP:Pyr PTS (periplasm)
   Phosphoenolpyruvate [cytosol] + D-Fructose [periplasm] → D-Fructose 1-phosphate [cytosol] + Pyruvate [cytosol]
   Genes: (WP_075061918.1 and WP_075061979.1 and WP_075064008.1) or (WP_075061759.1 and WP_075061918.1 and WP_075061979.1 and WP_075064008.1)

30. D-fructuronate transport via proton symport, reversible (periplasm)
   D-Fructuronate [periplasm] + H+ [periplasm] ⇌ D-Fructuronate [cytosol] + H+ [cytosol]

31. D-galactose transport via ABC system (periplasm), EC 3.6.3.17
   ATP [cytosol] + H2O [cytosol] + D-Galactose [periplasm] → ADP [cytosol] + D-Galactose [cytosol] + H+ [cytosol] + Phosphate [cytosol]
   Genes: WP_075062699.1 and WP_075062772.1 and WP_082390031.1

32. L-galactonate transport via proton symport (periplasm)
   L-Galactonate [periplasm] + H+ [periplasm] → L-Galactonate [cytosol] + H+ [cytosol]

33. D-galacturonate transport via proton symport, reversible (periplasm)
   D-Galacturonate [periplasm] + H+ [periplasm] ⇌ D-Galacturonate [cytosol] + H+ [cytosol]
   Genes: WP_075061658.1

34. D-glucose transport via ABC system (periplasm), EC 3.6.3.17
   ATP [cytosol] + H2O [cytosol] + D-Glucose [periplasm] → ADP [cytosol] + D-Glucose [cytosol] + H+ [cytosol] + Phosphate [cytosol]
   Genes: WP_075062699.1 and WP_075062772.1 and WP_082390031.1

35. H2O transport via diffusion (periplasm)
   H2O [periplasm] ⇌ H2O [cytosol]
   Genes: none (spontaneous)

36. H2s transport (periplasm)
   Hydrogen sulfide [cytosol] → Hydrogen sulfide [periplasm]
   Genes: none (spontaneous)

37. Lactose transport via proton symport (periplasm)
   H+ [periplasm] + Lactose [periplasm] ⇌ H+ [cytosol] + Lactose [cytosol]

38. Methanol reversible transport via diffusion (periplasm)
   Methanol [periplasm] ⇌ Methanol [cytosol]
   Genes: none (spontaneous)

39. Phosphatidate transport via ABC system (n-C12:0, periplasm)
   ATP [cytosol] + H2O [cytosol] + 1,2-didodecanoyl-sn-glycerol 3-phosphate [cytosol] → ADP [cytosol] + H+ [cytosol] + Phosphate [cytosol] + 1,2-didodecanoyl-sn-glycerol 3-phosphate [periplasm]
   Genes: WP_075061773.1 or WP_082390112.1

40. Phosphatidate transport via ABC system (n-C14:0, periplasm)
   ATP [cytosol] + H2O [cytosol] + 1,2-ditetradecanoyl-sn-glycerol 3-phosphate [cytosol] → ADP [cytosol] + H+ [cytosol] + Phosphate [cytosol] + 1,2-ditetradecanoyl-sn-glycerol 3-phosphate [periplasm]
   Genes: WP_075061773.1 or WP_082390112.1

41. Phosphatidate transport via ABC system (n-C14:1, periplasm)
   ATP [cytosol] + H2O [cytosol] + 1,2-ditetradec-7-enoyl-sn-glycerol 3-phosphate [cytosol] → ADP [cytosol] + H+ [cytosol] + Phosphate [cytosol] + 1,2-ditetradec-7-enoyl-sn-glycerol 3-phosphate [periplasm]
   Genes: WP_075061773.1 or WP_082390112.1

42. Phosphatidate transport via ABC system (n-C16:1, periplasm)
   ATP [cytosol] + H2O [cytosol] + 1,2-dihexadec-9-enoyl-sn-glycerol 3-phosphate [cytosol] → ADP [cytosol] + H+ [cytosol] + Phosphate [cytosol] + 1,2-dihexadec-9-enoyl-sn-glycerol 3-phosphate [periplasm]
   Genes: WP_075061773.1 or WP_082390112.1

43. Phosphatidate transport via ABC system (n-C18:1, periplasm)
   ATP [cytosol] + H2O [cytosol] + 1,2-dioctadec-11-enoyl-sn-glycerol 3-phosphate [cytosol] → ADP [cytosol] + H+ [cytosol] + Phosphate [cytosol] + 1,2-dioctadec-11-enoyl-sn-glycerol 3-phosphate [periplasm]
   Genes: WP_075061773.1 or WP_082390112.1

44. Phosphatidylethanolamine transport via ABC system (n-C12:0, periplasm)
   ATP [cytosol] + H2O [cytosol] + Phosphatidylethanolamine (didodecanoyl, n-C12:0) [cytosol] → ADP [cytosol] + H+ [cytosol] + Phosphate [cytosol] + Phosphatidylethanolamine (didodecanoyl, n-C12:0) [periplasm]
   Genes: WP_075061773.1 or WP_075064104.1 or WP_082390112.1

45. Phosphatidylethanolamine transport via ABC system (n-C14:0, periplasm)
   ATP [cytosol] + H2O [cytosol] + Phosphatidylethanolamine (ditetradecanoyl, n-C14:0) [cytosol] → ADP [cytosol] + H+ [cytosol] + Phosphate [cytosol] + Phosphatidylethanolamine (ditetradecanoyl, n-C14:0) [periplasm]
   Genes: WP_075061773.1 or WP_082390112.1

46. Phosphatidylethanolamine transport via ABC system (n-C16:0, periplasm)
   ATP [cytosol] + H2O [cytosol] + Phosphatidylethanolamine (dihexadecanoyl, n-C16:0) [cytosol] → ADP [cytosol] + H+ [cytosol] + Phosphate [cytosol] + Phosphatidylethanolamine (dihexadecanoyl, n-C16:0) [periplasm]
   Genes: WP_075061773.1 or WP_075064104.1 or WP_082390112.1

47. Phosphatidylethanolamine transport via ABC system (n-C18:0, periplasm)
   ATP [cytosol] + H2O [cytosol] + Phosphatidylethanolamine (dioctadecanoyl, n-C18:0) [cytosol] → ADP [cytosol] + H+ [cytosol] + Phosphate [cytosol] + Phosphatidylethanolamine (dioctadecanoyl, n-C18:0) [periplasm]
   Genes: WP_075061773.1 or WP_075064104.1 or WP_082390112.1

48. Phosphatidylethanolamine transport via ABC system (n-C18:1, periplasm)
   ATP [cytosol] + H2O [cytosol] + Phosphatidylethanolamine (dioctadec-11-enoyl, n-C18:1) [cytosol] → ADP [cytosol] + H+ [cytosol] + Phosphate [cytosol] + Phosphatidylethanolamine (dioctadec-11-enoyl, n-C18:1) [periplasm]
   Genes: WP_075061773.1 or WP_075064104.1 or WP_082390112.1

49. Phosphatidylglycerol transport via ABC system (n-C12:0, periplasm)
   ATP [cytosol] + H2O [cytosol] + Phosphatidylglycerol (didodecanoyl, n-C12:0) [cytosol] → ADP [cytosol] + H+ [cytosol] + Phosphate [cytosol] + Phosphatidylglycerol (didodecanoyl, n-C12:0) [periplasm]
   Genes: WP_075061773.1 or WP_082390112.1

50. Phosphatidylglycerol transport via ABC system (n-C14:1, periplasm)
   ATP [cytosol] + H2O [cytosol] + Phosphatidylglycerol (ditetradec-7-enoyl, n-C14:1) [cytosol] → ADP [cytosol] + H+ [cytosol] + Phosphate [cytosol] + Phosphatidylglycerol (ditetradec-7-enoyl, n-C14:1) [periplasm]
   Genes: WP_075061773.1 or WP_082390112.1

51. Phosphatidylglycerol transport via ABC system (n-C16:0, periplasm)
   ATP [cytosol] + H2O [cytosol] + Phosphatidylglycerol (dihexadecanoyl, n-C16:0) [cytosol] → ADP [cytosol] + H+ [cytosol] + Phosphate [cytosol] + Phosphatidylglycerol (dihexadecanoyl, n-C16:0) [periplasm]
   Genes: WP_075061773.1 or WP_082390112.1

52. Phosphatidylglycerol transport via ABC system (n-C16:1, periplasm)
   ATP [cytosol] + H2O [cytosol] + Phosphatidylglycerol (dihexadec-9-enoyl, n-C16:1) [cytosol] → ADP [cytosol] + H+ [cytosol] + Phosphate [cytosol] + Phosphatidylglycerol (dihexadec-9-enoyl, n-C16:1) [periplasm]
   Genes: WP_075061773.1 or WP_082390112.1

53. Phosphatidylglycerol transport via ABC system (n-C18:1, periplasm)
   ATP [cytosol] + H2O [cytosol] + Phosphatidylglycerol (dioctadec-11-enoyl, n-C18:1) [cytosol] → ADP [cytosol] + H+ [cytosol] + Phosphate [cytosol] + Phosphatidylglycerol (dioctadec-11-enoyl, n-C18:1) [periplasm]
   Genes: WP_075061773.1 or WP_082390112.1

54. Phosphatidylglycerophosphate transport via ABC system (n-C16:0, periplasm)
   ATP [cytosol] + H2O [cytosol] + Phosphatidylglycerophosphate (dihexadecanoyl, n-C16:0) [cytosol] → ADP [cytosol] + H+ [cytosol] + Phosphate [cytosol] + Phosphatidylglycerophosphate (dihexadecanoyl, n-C16:0) [periplasm]
   Genes: WP_075061773.1 or WP_075064104.1 or WP_082390112.1

55. Phosphatidylglycerophosphate transport via ABC system (n-C18:1, periplasm)
   ATP [cytosol] + H2O [cytosol] + Phosphatidylglycerophosphate (dioctadec-11-enoyl, n-C18:1) [cytosol] → ADP [cytosol] + H+ [cytosol] + Phosphate [cytosol] + Phosphatidylglycerophosphate (dioctadec-11-enoyl, n-C18:1) [periplasm]
   Genes: WP_075061773.1 or WP_075064104.1 or WP_082390112.1

56. Phosphate transport in via three Na+ symporter (periplasm)
   3 Sodium [periplasm] + Phosphate [periplasm] → 3 Sodium [cytosol] + Phosphate [cytosol]

57. 3-phenylpropionate transport via proton symport, reversible (periplasm)
   H+ [periplasm] + Phenylpropanoate [periplasm] ⇌ H+ [cytosol] + Phenylpropanoate [cytosol]
   Genes: WP_075064195.1

58. L-proline transport via ABC system (periplasm)
   ATP [cytosol] + H2O [cytosol] + L-Proline [periplasm] → ADP [cytosol] + H+ [cytosol] + Phosphate [cytosol] + L-Proline [cytosol]
   Genes: WP_075062413.1 and WP_075063856.1

59. L-proline reversible transport via proton symport (periplasm)
   H+ [periplasm] + L-Proline [periplasm] ⇌ H+ [cytosol] + L-Proline [cytosol]

60. Putrescine transport via ABC system (periplasm), EC 3.6.3.31
   ATP [cytosol] + H2O [cytosol] + Putrescine [periplasm] → ADP [cytosol] + H+ [cytosol] + Phosphate [cytosol] + Putrescine [cytosol]
   Genes: WP_075063145.1 or (WP_075063145.1 and WP_075063146.1 and WP_075063147.1 and WP_075063148.1)

61. D-ribose transport via ABC system (periplasm), EC 3.6.3.17
   ATP [cytosol] + H2O [cytosol] + D-Ribose [periplasm] → ADP [cytosol] + H+ [cytosol] + Phosphate [cytosol] + D-Ribose [cytosol]
   Genes: WP_075061993.1 or (WP_075061714.1 and WP_075064023.1 and WP_082389914.1 and WP_082389927.1) or (WP_075061993.1 and WP_075062067.1 and WP_075064023.1 and WP_082389927.1) or (WP_075061993.1 and WP_075062067.1 and WP_075064023.1 and WP_082390314.1)

62. Spermidine transport via ABC system (periplasm), EC 3.6.3.31
   ATP [cytosol] + H2O [cytosol] + Spermidine [periplasm] → ADP [cytosol] + H+ [cytosol] + Phosphate [cytosol] + Spermidine [cytosol]
   Genes: WP_075063145.1 and WP_075063146.1 and WP_075063147.1 and WP_075063148.1

63. L-threonine efflux transport via proton antiport (periplasm)
   L-Threonine [cytosol] + H+ [periplasm] → H+ [cytosol] + L-Threonine [periplasm]
   Genes: WP_075061429.1

64. Uracil transport in via proton symport (periplasm)
   H+ [periplasm] + Uracil [periplasm] → H+ [cytosol] + Uracil [cytosol]
   Genes: WP_075063072.1

65. D-xylose transport via ABC system (periplasm)
   ATP [cytosol] + H2O [cytosol] + D-Xylose [periplasm] → ADP [cytosol] + H+ [cytosol] + Phosphate [cytosol] + D-Xylose [cytosol]
   Genes: (WP_075063389.1 and WP_075063560.1 and WP_075063562.1) or (WP_075063560.1 and WP_075063561.1 and WP_075063562.1)

66. D-arabinose transport via ABC system (periplasm)
   ATP [cytosol] + H2O [cytosol] + D Arabinose [periplasm] → ADP [cytosol] + H+ [cytosol] + Phosphate [cytosol] + D Arabinose [cytosol]

67. D-arabinose transport via proton antiport (periplasm)
   H+ [periplasm] + D Arabinose [cytosol] → H+ [cytosol] + D Arabinose [periplasm]
   Genes: WP_075064175.1

68. Formate transport via proton symport (uptake only, periplasm)
   Formate [periplasm] + H+ [periplasm] → Formate [cytosol] + H+ [cytosol]
   Genes: WP_075063928.1

69. Formate transport via diffusion (cytoplasm to periplasm)
   Formate [cytosol] → Formate [periplasm]
   Genes: WP_075063928.1

70. Indole transport via proton symport, irreversible (periplasm)
   H+ [cytosol] + Indole [cytosol] → H+ [periplasm] + Indole [periplasm]
   Genes: WP_082390022.1

71. Indole transport via proton symport, reversible (periplasm)
   H+ [periplasm] + Indole [periplasm] ⇌ H+ [cytosol] + Indole [cytosol]

72. Melibiose transport in via symport (periplasm)
   H+ [periplasm] + Melibiose [periplasm] → H+ [cytosol] + Melibiose [cytosol]
   Genes: WP_075063848.1

73. Melibiose transport in via antiport (periplasm)
   Melibiose [cytosol] + H+ [periplasm] → H+ [cytosol] + Melibiose [periplasm]

Genes: WP_082389916.1, WP_075061646.1, WP_075061759.1, WP_075064008.1, WP_075063169.1, WP_075062661.1, WP_075062664.1, WP_075063798.1, WP_075063799.1, WP_075064175.1, WP_075063797.1, WP_075063750.1, WP_082389792.1, WP_075063928.1, WP_075061918.1, WP_075061979.1, WP_075062699.1, WP_075062772.1, WP_082390031.1, WP_075061658.1, WP_082390022.1, WP_075063848.1, WP_075061773.1, WP_082390112.1, WP_075064104.1, WP_075064195.1, WP_075062413.1, WP_075063856.1, WP_075063145.1, WP_075063146.1, WP_075063147.1, WP_075063148.1, WP_075061993.1, WP_075061714.1, WP_075064023.1, WP_082389914.1, WP_082389927.1, WP_075062067.1, WP_082390314.1, WP_075061429.1, WP_075063072.1, WP_075063389.1, WP_075063560.1, WP_075063562.1, WP_075063561.1

Subsystem: Transport, Inner Membrane